L-histidine biosynthesis in Thermodesulfobacterium geofontis OPF15

Class: Amino-acid biosynthesis. Proteins placed by automatic annotation (unreviewed entries).

Sub-pathway: L-histidine from 5-phospho-alpha-D-ribose 1-diphosphate
Step 1 of 9: ATP phosphoribosyltransferase (EC 2.4.2.17). Genes: hisG (TOPB45_0584, F8C4M0)
  1-(5-phospho-beta-D-ribosyl)-ATP + diphosphate = 5-phospho-alpha-D-ribose 1-diphosphate + ATP [RHEA:18473]
Step 3 of 9: phosphoribosyl-AMP cyclohydrolase (EC 3.5.4.19); phosphoribosyl-ATP diphosphatase (EC 3.6.1.31). Genes: hisI (TOPB45_0585, F8C4M1)
  1-(5-phospho-beta-D-ribosyl)-5'-AMP + H2O = 1-(5-phospho-beta-D-ribosyl)-5-[(5-phospho-beta-D-ribosylamino)methylideneamino]imidazole-4-carboxamide [RHEA:20049]
  1-(5-phospho-beta-D-ribosyl)-ATP + H2O = 1-(5-phospho-beta-D-ribosyl)-5'-AMP + diphosphate + H(+) [RHEA:22828]
Step 4 of 9: 1-(5-phosphoribosyl)-5-[(5-phosphoribosylamino)methylideneamino]imidazole-4-carboxamide isomerase (EC 5.3.1.16). Genes: hisA (TOPB45_0631, F8C4R1)
  1-(5-phospho-beta-D-ribosyl)-5-[(5-phospho-beta-D-ribosylamino)methylideneamino]imidazole-4-carboxamide = 5-[(5-phospho-1-deoxy-D-ribulos-1-ylimino)methylamino]-1-(5-phospho-beta-D-ribosyl)imidazole-4-carboxamide [RHEA:15469]
Step 5 of 9: imidazole glycerol-phosphate synthase (EC 4.3.2.10). Genes: hisF (TOPB45_0492, F8C493)
  5-[(5-phospho-1-deoxy-D-ribulos-1-ylimino)methylamino]-1-(5-phospho-beta-D-ribosyl)imidazole-4-carboxamide + L-glutamine = D-erythro-1-(imidazol-4-yl)glycerol 3-phosphate + 5-amino-1-(5-phospho-beta-D-ribosyl)imidazole-4-carboxamide + L-glutamate + H(+) [RHEA:24793]
Step 5 of 9: imidazole glycerol-phosphate synthase (EC 4.3.2.10); glutaminase (EC 3.5.1.2). Genes: hisH (TOPB45_0690, F8C507)
  5-[(5-phospho-1-deoxy-D-ribulos-1-ylimino)methylamino]-1-(5-phospho-beta-D-ribosyl)imidazole-4-carboxamide + L-glutamine = D-erythro-1-(imidazol-4-yl)glycerol 3-phosphate + 5-amino-1-(5-phospho-beta-D-ribosyl)imidazole-4-carboxamide + L-glutamate + H(+) [RHEA:24793]
  L-glutamine + H2O = L-glutamate + NH4(+) [RHEA:15889]
Step 6 of 9: imidazoleglycerol-phosphate dehydratase (EC 4.2.1.19). Genes: hisB (TOPB45_0719, F8C554)
  D-erythro-1-(imidazol-4-yl)glycerol 3-phosphate = 3-(imidazol-4-yl)-2-oxopropyl phosphate + H2O [RHEA:11040]
Step 7 of 9: histidinol-phosphate transaminase (EC 2.6.1.9). Genes: hisC (TOPB45_1156, F8C689)
  L-histidinol phosphate + 2-oxoglutarate = 3-(imidazol-4-yl)-2-oxopropyl phosphate + L-glutamate [RHEA:23744]
Step 9 of 9: histidinol dehydrogenase (EC 1.1.1.23). Genes: hisD (TOPB45_1304, F8C2C3)
  L-histidinol + 2 NAD(+) + H2O = L-histidine + 2 NADH + 3 H(+) [RHEA:20641]
